Organism: Paraburkholderia phytofirmans PsJN. Proteins placed by automatic annotation (unreviewed entries).

Sub-pathway: acetoacetate and fumarate from L-phenylalanine
Step 1 of 6: phenylalanine 4-monooxygenase (EC 1.14.16.1). Genes: Bphyt_3921 (B2T7M7)
  (6R)-L-erythro-5,6,7,8-tetrahydrobiopterin + L-phenylalanine + O2 = (4aS,6R)-4a-hydroxy-L-erythro-5,6,7,8-tetrahydrobiopterin + L-tyrosine [RHEA:20273]
Step 4 of 6: homogentisate 1,2-dioxygenase (EC 1.13.11.5). Genes: hmgA (Bphyt_0780, B2T098)
  homogentisate + O2 = 4-maleylacetoacetate + H(+) [RHEA:15449]

Not placed at a step:
Other members. Genes: Bphyt_0781 (B2T099), Bphyt_2380 (B2T5B3)

Pathway: L-phenylalanine degradation (amino-acid degradation) in Paraburkholderia phytofirmans PsJN.
